# Streptomycin biosynthesis - Sphaerotilus sulfidivorans
KEGG pathway snn00521
Organism: Sphaerotilus sulfidivorans (Prokaryotes > Bacteria > Betaproteobacteria > Sphaerotilus)
Projected from a reference pathway through KEGG orthologs, so not all of it need apply to this organism.
Class: Metabolism > Biosynthesis of other secondary metabolites

dTDP-L-Rha biosynthesis, Glc-1P => dTDP-L-Rha (module M00793, complete in this genome)
1) D-Glucose 1-phosphate => dTDP-glucose. dTTP + D-Glucose 1-phosphate <=> Diphosphate + dTDP-glucose (R02328, EC 2.7.7.24). Catalysed by glucose-1-phosphate thymidylyltransferase: rfbA (EWH46_12170), rfbA (EWH46_14200).
2) dTDP-glucose => dTDP-4-oxo-6-deoxy-D-glucose. dTDP-glucose <=> dTDP-4-oxo-6-deoxy-D-glucose + H2O (R06513, EC 4.2.1.46). Catalysed by dTDP-glucose 4,6-dehydratase: rfbB (EWH46_12240), rfbB (EWH46_14210).
3) dTDP-4-oxo-6-deoxy-D-glucose <=> dTDP-4-dehydro-beta-L-rhamnose (R06514, EC 5.1.3.13). Catalysed by dTDP-4-dehydrorhamnose 3,5-epimerase: rfbC (EWH46_12175), rfbC (EWH46_14195), EWH46_02810.
4) dTDP-4-dehydro-beta-L-rhamnose => dTDP-L-rhamnose. dTDP-L-rhamnose + NADP+ <=> dTDP-4-dehydro-beta-L-rhamnose + NADPH + H+ (R02777, EC 1.1.1.133). Catalysed by dTDP-4-dehydrorhamnose reductase: EWH46_12235, EWH46_14205.

Further reactions
- D-Glucose 1-phosphate <=> D-Glucose 6-phosphate (R08639, EC 5.4.2.2). Catalysed by phosphoglucomutase: EWH46_08590.
- myo-Inositol => 2,4,6/3,5-Pentahydroxycyclohexanone. myo-Inositol + NAD+ <=> 2,4,6/3,5-Pentahydroxycyclohexanone + NADH + H+ (R01183, EC 1.1.1.18). Catalysed by myo-inositol 2-dehydrogenase / D-chiro-inositol 1-dehydrogenase: iolG (EWH46_19765), EWH46_19770, EWH46_19730.
- D-Glucose => D-Glucose 6-phosphate. ATP + D-Glucose <=> ADP + D-Glucose 6-phosphate (R00299, EC 2.7.1.2). Catalysed by glucokinase: EWH46_10160.

Modules complete in this genome
- dTDP-L-Rha biosynthesis, Glc-1P => dTDP-L-Rha (M00793)
